Steroid biosynthesis - Leishmania donovani
KEGG pathway ldo00100
Organism: Leishmania donovani (Eukaryotes > Protists > Euglenozoa > Kinetoplasts)
Projected from a reference pathway through KEGG orthologs, so not all of it need apply to this organism.
Class: Metabolism > Lipid metabolism

[Ergocalciferol biosynthesis, FPP => ergosterol/ergocalciferol (module M00102, partly present)]
1. trans,trans-Farnesyl diphosphate => Presqualene diphosphate. 2 trans,trans-Farnesyl diphosphate <=> Diphosphate + Presqualene diphosphate (R00702, EC 2.5.1.21). Catalysed by farnesyl-diphosphate farnesyltransferase: LDBPK_313050.
2. Presqualene diphosphate => Squalene. Presqualene diphosphate + NADPH + H+ <=> Diphosphate + Squalene + NADP+ (R02872, EC 2.5.1.21). Catalysed by farnesyl-diphosphate farnesyltransferase: LDBPK_313050.
3. Squalene => (S)-2,3-Epoxysqualene. Squalene + Oxygen + [Reduced NADPH---hemoprotein reductase] <=> (S)-2,3-Epoxysqualene + [Oxidized NADPH---hemoprotein reductase] + H2O (R02874, EC 1.14.14.17). Catalysed by squalene monooxygenase: LDBPK_131360.
4. (S)-2,3-Epoxysqualene <=> Lanosterol (R03199, EC 5.4.99.7). Catalysed by lanosterol synthase: LDBPK_060670.
5. Lanosterol => 4,4-Dimethyl-5alpha-cholesta-8,14,24-trien-3beta-ol. Lanosterol + 3 [Reduced NADPH---hemoprotein reductase] + 3 Oxygen <=> 4,4-Dimethyl-5alpha-cholesta-8,14,24-trien-3beta-ol + Formate + 3 [Oxidized NADPH---hemoprotein reductase] + 4 H2O (R05640, EC 1.14.14.154). Catalysed by sterol 14alpha-demethylase: LDBPK_111100.
6. 4,4-Dimethyl-5alpha-cholesta-8,14,24-trien-3beta-ol => 14-Demethyllanosterol. 14-Demethyllanosterol + NADP+ <=> 4,4-Dimethyl-5alpha-cholesta-8,14,24-trien-3beta-ol + NADPH + H+ (R05639, EC 1.3.1.70). Catalysed by Delta14-sterol reductase: LDBPK_322470.
7. 14-Demethyllanosterol => 4alpha-Methylzymosterol-4-carboxylate. Reaction R07509. No gene is listed for this step.
8. 4alpha-Methylzymosterol-4-carboxylate => 3-Keto-4-methylzymosterol. Reaction R07494. No gene is listed for this step.
9. 3-Keto-4-methylzymosterol => 4alpha-Methylzymosterol. Reaction R07495. No gene is listed for this step.
10. 4alpha-Methylzymosterol => 4alpha-Carboxy-5alpha-cholesta-8,24-dien-3beta-ol. Reaction R12403. No gene is listed for this step.
11. 4alpha-Carboxy-5alpha-cholesta-8,24-dien-3beta-ol => Zymosterone. Reaction R12404. No gene is listed for this step.
12. Zymosterone => Zymosterol. Reaction R12405. No gene is listed for this step.
13. Zymosterol => Fecosterol. S-Adenosyl-L-methionine + Zymosterol <=> S-Adenosyl-L-homocysteine + Fecosterol (R04427, EC 2.1.1.41). Catalysed by sterol 24-C-methyltransferase: LDBPK_362510, LDBPK_362520.
14. Fecosterol <=> Episterol (R07497). Catalysed by C-8 sterol isomerase: LDBPK_292250.
15. Episterol => 5-Dehydroepisterol. Episterol + 2 Ferrocytochrome b5 + Oxygen + 2 H+ <=> 5-Dehydroepisterol + 2 Ferricytochrome b5 + 2 H2O (R07491, EC 1.14.19.20). Catalysed by Delta7-sterol 5-desaturase: LDBPK_231560.
16. 5-Dehydroepisterol => Ergosta-5,7,22,24(28)-tetraen-3beta-ol. Reaction R07506. No gene is listed for this step.
17. Ergosta-5,7,22,24(28)-tetraen-3beta-ol => Ergosterol. Ergosterol + NADP+ <=> Ergosta-5,7,22,24(28)-tetraen-3beta-ol + NADPH + H+ (R05641, EC 1.3.1.71). Catalysed by Delta24(24(1))-sterol reductase: LDBPK_330730.
18. Ergosterol => Vitamin D2. Ergosterol + hn <=> Vitamin D2 (R03677). Non-enzymatic.

[Further reactions]
Cycloartenol => 24-Methylidenecycloartanol. Cycloartenol + S-Adenosyl-L-methionine <=> 24-Methylidenecycloartanol + S-Adenosyl-L-homocysteine (R07481, EC 2.1.1.41). Catalysed by sterol 24-C-methyltransferase: LDBPK_362510, LDBPK_362520.
Obtusifoliol => 4alpha-Methyl-5alpha-ergosta-8,14,24(28)-trien-3beta-ol. Obtusifoliol + 3 [Reduced NADPH---hemoprotein reductase] + 3 Oxygen <=> 4alpha-Methyl-5alpha-ergosta-8,14,24(28)-trien-3beta-ol + Formate + 3 [Oxidized NADPH---hemoprotein reductase] + 4 H2O (R05731, EC 1.14.14.154). Catalysed by sterol 14alpha-demethylase: LDBPK_111100.
4alpha-Methyl-5alpha-ergosta-8,14,24(28)-trien-3beta-ol => 4alpha-Methylfecosterol. 4alpha-Methyl-5alpha-ergosta-8,14,24(28)-trien-3beta-ol + NADPH + H+ <=> 4alpha-Methylfecosterol + NADP+ (R07483, EC 1.3.1.70). Catalysed by Delta14-sterol reductase: LDBPK_322470.
Delta7-Avenasterol => 5-Dehydroavenasterol. Delta7-Avenasterol + 2 Ferrocytochrome b5 + Oxygen + 2 H+ <=> 5-Dehydroavenasterol + 2 Ferricytochrome b5 + 2 H2O (R07486, EC 1.14.19.20). Catalysed by Delta7-sterol 5-desaturase: LDBPK_231560.
Lathosterol => 7-Dehydrocholesterol. Lathosterol + 2 Ferrocytochrome b5 + Oxygen + 2 H+ <=> 7-Dehydrocholesterol + 2 Ferricytochrome b5 + 2 H2O (R07215, EC 1.14.19.20). Catalysed by Delta7-sterol 5-desaturase: LDBPK_231560.
Episterol => 5,7,24(28)-Ergostatrienol. Episterol + 2 Ferrocytochrome b5 + Oxygen + 2 H+ <=> 5,7,24(28)-Ergostatrienol + 2 Ferricytochrome b5 + 2 H2O (R07505). Catalysed by Delta7-sterol 5-desaturase: LDBPK_231560.
Lanosterol => 4,4-Dimethyl-5alpha-cholesta-8,14,24-trien-3beta-ol. Lanosterol + 6 Reduced ferredoxin + 6 H+ + 3 Oxygen <=> 4,4-Dimethyl-5alpha-cholesta-8,14,24-trien-3beta-ol + Formate + 6 Oxidized ferredoxin + 4 H2O (R12323, EC 1.14.15.36). Catalysed by sterol 14alpha-demethylase: LDBPK_111100.
